One subsystem of EMBL GEMs Clostridium saccharobutylicum DSM 13864, a genome-scale metabolic model of Clostridium saccharobutylicum DSM 13864: 10 reactions and 15 genes.
The model file names no subsystems; reactions are grouped by the subsystem or pathway that their identifiers have in BiGG, VMH, KEGG or MetaCyc, so a group may be only a fragment of its pathway.

- Cys-Gly + H2O → L-Cysteine + Glycine in the cytosol. Alanyl aminopeptidase (cys-gly) (EC 3.4.13.18), encoded by CLSA_RS02970 or nifS.
- L-Cysteine + H2O → Hydrogen sulfide + Ammonium + Pyruvate in the cytosol. Cysteine Desulfhydrase (EC 4.4.1.8), encoded by CLSA_RS01415.
- O-Acetyl-L-serine + Hydrogen sulfide → Acetate + L-Cysteine + H+ in the cytosol. Cysteine synthase (EC 2.5.1.65), encoded by cysK or cysK.
- 2-Oxoglutarate + L-Cysteine ⇌ L-Glutamate + Mercaptopyruvate in the cytosol. Cysteine transaminase (EC 2.6.1.3), encoded by CLSA_RS10085.
- ATP + GTP + H2O + Sulfate → Adenosine 5'-phosphosulfate + GDP + Phosphate + Diphosphate in the cytosol. Sulfate adenyltransferase (EC 2.7.7.4), encoded by tuf or (cysD and CLSA_RS18710).
- Adenosine 5'-phosphosulfate + ATP → ADP + H+ + 3'-Phosphoadenylyl sulfate in the cytosol. Adenylyl-sulfate kinase (EC 2.7.1.25), encoded by CLSA_RS13720.
- 3'-Phosphoadenylyl sulfate + Reduced thioredoxin → 2 H+ + Adenosine 3',5'-bisphosphate + Sulfite + Oxidized thioredoxin in the cytosol. Phosphoadenylyl-sulfate reductase (thioredoxin) (EC 1.8.4.8), encoded by trxA or CLSA_RS14490.
- H2O + Adenosine 3',5'-bisphosphate → AMP + Phosphate in the cytosol. 3',5'-bisphosphate nucleotidase (EC 3.1.3.7), encoded by surE.
- Acetyl-CoA + L-Serine ⇌ O-Acetyl-L-serine + CoA in the cytosol. Serine O-acetyltransferase (EC 2.3.1.30), encoded by CLSA_RS24055 or epsC.
- O-Acetyl-L-serine + Thiosulfate → Acetate + S-Sulfo-L-cysteine in the cytosol. O-acetyl-L-serine sulfhydrylase (EC 2.5.1.47), encoded by fliI.

Subsystem: Cysteine Metabolism